# Cell cycle organisation > mitosis and meiosis > meiotic recombination > meiotic double strand break initiation > meiotic topoisomerase-VI complex > accessory component RHL1

Organism: Citrus clementina
Source: MapMan bin assignment (PLAZA 5.0)

Genes assigned to this bin (1):
- LOC18047621 (DNA-binding protein RHL1)

Identifier: 13.3.5.2.1.4
Parent bin: Cell cycle organisation > mitosis and meiosis > meiotic recombination > meiotic double strand break initiation > meiotic topoisomerase-VI complex
